Organism: Microbacterium lushaniae. Proteins placed by automatic annotation (unreviewed entries).

Sub-pathway: D-glyceraldehyde 3-phosphate and beta-D-fructose 6-phosphate from D-ribose 5-phosphate and D-xylulose 5-phosphate (non-oxidative stage)
Step 2 of 3: transaldolase (EC 2.2.1.2). Genes: tal (F6J85_07445, A0A5J6L3N1)
  D-sedoheptulose 7-phosphate + D-glyceraldehyde 3-phosphate = D-erythrose 4-phosphate + beta-D-fructose 6-phosphate [RHEA:17053]

Sub-pathway: D-ribulose 5-phosphate from D-glucose 6-phosphate (oxidative stage)
Step 1 of 3: glucose-6-phosphate dehydrogenase (NADP(+)) (EC 1.1.1.49); glucose-6-phosphate dehydrogenase [NAD(P)(+)] (EC 1.1.1.363). Genes: zwf (F6J85_07435, A0A5J5JHT1)
  D-glucose 6-phosphate + NADP(+) = 6-phospho-D-glucono-1,5-lactone + NADPH + H(+) [RHEA:15841]
Step 2 of 3: 6-phosphogluconolactonase (EC 3.1.1.31). Genes: pgl (F6J85_07425, A0A5J6L325)
  6-phospho-D-glucono-1,5-lactone + H2O = 6-phospho-D-gluconate + H(+) [RHEA:12556]
Step 3 of 3: phosphogluconate dehydrogenase (NADP(+)-dependent, decarboxylating) (EC 1.1.1.44). Genes: gndA (F6J85_11570, A0A5J6L5C0)
  6-phospho-D-gluconate + NADP(+) = D-ribulose 5-phosphate + CO2 + NADPH [RHEA:10116]

Pathway: pentose phosphate pathway (carbohydrate degradation) in Microbacterium lushaniae.
